D-glycero-D-manno-heptose 7-phosphate biosynthesis in Caballeronia insecticola

Class: Carbohydrate biosynthesis. Proteins placed by automatic annotation (unreviewed entries).

Sub-pathway: D-glycero-alpha-D-manno-heptose 7-phosphate and D-glycero-beta-D-manno-heptose 7-phosphate from sedoheptulose 7-phosphate
Step 1 of 1: D-sedoheptulose-7-phosphate isomerase (EC 5.3.1.28). Genes: gmhA (BRPE64_ACDS28770, R4WZ13)
  2 D-sedoheptulose 7-phosphate = D-glycero-alpha-D-manno-heptose 7-phosphate + D-glycero-beta-D-manno-heptose 7-phosphate [RHEA:27489]
